2016505.3 (emmamglass/ProbioticsAndWomensHealth): Valine, leucine and isoleucine degradation
Organism: Parenemella sanctibonifatiensis
16 reactions and 11 genes.
The model file names no subsystems; reactions are grouped by the subsystem or pathway that their identifiers have in BiGG, VMH, KEGG or MetaCyc, so a group may be only a fragment of its pathway.
The model names genes by KEGG entries, such as nfr:ERS450000_04853. These are probably homologs, not this organism's own genes.

1. Propionyl-Coa Carboxylase, EC 6.4.1.3
   Propionyl-CoA + ATP + H2CO3 -> D-methylmalonyl-CoA + ADP + Phosphate + H+  (cytosol)
   Genes: nfr:ERS450000_04853 or pami:JCM7686_pAMI4p084

2. 3-Hydroxy-2-methylpropanoate:NAD+ oxidoreductase, EC 1.1.1.31, 1.1.1.35
   (2R)-3-hydroxy-2-methylpropanoate + NAD <-> (2S)-2-methyl-3-oxopropanoate + NADH + H+  (cytosol)
   Genes: slau:SLA_6496

3. (S)-Methylmalonate semialdehyde:NAD+ oxidoreductase, EC 1.2.1.3
   3-Oxo-2-methylpropanoate + H2O + NAD <-> Methylmalonate + NADH + 2 H+  (cytosol)
   Genes: sld:T261_0279 or cva:CVAR_0341

4. Isovaleryl-Coa Dehydrogenase, EC 1.3.8.4, 1.3.99.10, 1.3.99.3
   Isovaleryl-CoA + FAD <-> FADH2 + Dimethylacryloyl-CoA  (cytosol)
   Genes: asg:FB03_05025 or boz:DBV39_08730

5. Enoyl-Coa Hydratase, 3-Hydroxyisovaleryl-Coa Forming, EC 4.2.1.17
   H2O + Dimethylacryloyl-CoA <-> 3-Hydroxyisovaleryl-CoA  (cytosol)
   Genes: dex:HWD60_13890

6. L-Valine:NAD+ oxidoreductase(deaminating), EC 1.4.1.-, 1.4.1.23, 1.4.1.9
   L-Valine + H2O + NAD <-> NADH + NH3 + H+ + 3-Methyl-2-oxobutanoate  (cytosol)
   Genes: ase:ACPL_4325

7. 3-methyl-2-oxobutanoate dehydrogenase, EC 1.2.4.4
   TPP + H+ + 3-Methyl-2-oxobutanoate <-> CO2 + 2-Methyl-1-hydroxypropyl-TPP  (cytosol)
   Genes: stq:Spith_2022

8. 3-methyl-2-oxobutanoate dehydrogenase, 2-Methyl-1-hydroxypropyl-ThPP transforming, EC 1.2.4.4
   2-Methyl-1-hydroxypropyl-TPP + Lipoamide <-> TPP + S-(2-Methylpropionyl)-dihydrolipoamide  (cytosol)
   Genes: stq:Spith_2022

9. 3-methyl-2-oxobutanoate dehydrogenase, 4-Methyl-2-oxopentanoate transforming, EC 1.2.4.4
   TPP + H+ + 4MOP <-> 3-Methyl-1-hydroxybutyl-TPP + CO2  (cytosol)
   Genes: stq:Spith_2022

10. 3-methyl-2-oxobutanoate dehydrogenase, 3-Methyl-2-oxopentanoate transforming, EC 1.2.4.4
   TPP + H+ + 3MOP <-> 2-Methyl-1-hydroxybutyl-TPP + CO2  (cytosol)
   Genes: stq:Spith_2022

11. Valine Transaminase, EC 2.6.1.42, 2.6.1.6
   2-Oxoglutarate + L-Valine <-> L-Glutamate + 3-Methyl-2-oxobutanoate  (cytosol)
   Genes: mph:MLP_18080

12. Isoleucine Transaminase, EC 2.6.1.42
   2-Oxoglutarate + L-Isoleucine <-> L-Glutamate + 3MOP  (cytosol)
   Genes: mph:MLP_18080

13. BRANCHED-CHAINAMINOTRANSFERLEU-RXN, EC 2.6.1.42, 2.6.1.6, 2.6.1.67
   2-Oxoglutarate + L-Leucine <-> L-Glutamate + 4MOP  (cytosol)
   Genes: mph:MLP_18080

14. L-leucine:NAD+ oxidoreductase(deaminating), EC 1.4.1.9
   L-Leucine + H2O + NAD <-> 4MOP + NADH + NH3 + H+  (cytosol)
   Genes: ase:ACPL_4325

15. (S)-3-Hydroxyisobutyryl-CoA hydro-lyase, EC 4.2.1.17
   Methacrylyl-CoA + H2O <-> (S)-3-Hydroxyisobutyryl-CoA  (cytosol)
   Genes: dex:HWD60_13890

16. Unsaturated Acyl-Coa Hydratase, EC 4.2.1.17
   2-methyl-3-hydroxy-butyryl-CoA <-> Tiglyl-CoA + H2O  (cytosol)
   Genes: dex:HWD60_13890